Selenocysteinyl-tRNA(Sec) biosynthesis in Liquorilactobacillus uvarum DSM 19971

Class: Aminoacyl-tRNA biosynthesis. Proteins placed by automatic annotation (unreviewed entries).

Sub-pathway: L-seryl-tRNA(Sec) from L-serine and tRNA(Sec)
Step 1 of 1: serine--tRNA ligase (EC 6.1.1.11). Genes: serS (FD20_GL001839, A0A0R1PM66)
  tRNA(Sec) + L-serine + ATP = L-seryl-tRNA(Sec) + AMP + diphosphate + H(+) [RHEA:42580]
  tRNA(Ser) + L-serine + ATP = L-seryl-tRNA(Ser) + AMP + diphosphate + H(+) [RHEA:12292]
